Dafachronic acid biosynthesis in Acipenser ruthenus

Class: Steroid hormone biosynthesis. Proteins placed by automatic annotation (unreviewed entries).

Member: cholesterol 7-desaturase (EC 1.14.19.21). Genes: EOD39_17330 (A0A444V3N1)
  cholesterol + NADH + O2 + H(+) = 7-dehydrocholesterol + NAD(+) + 2 H2O [RHEA:51644]
  cholesterol + NADPH + O2 + H(+) = 7-dehydrocholesterol + NADP(+) + 2 H2O [RHEA:45024]
